Organism: Beta vulgaris subsp. vulgaris
Source: MapMan bin assignment (MapMan store resource 534)

Genes assigned to this bin (2):
- bv5_108050_akuw
- bv3_050250_agfa

MapMan bin: Protein biosynthesis > ribosome biogenesis > large ribosomal subunit (LSU) > LSU proteome > component eL13
Identifier: 17.1.2.1.11
Parent bin: Protein biosynthesis > ribosome biogenesis > large ribosomal subunit (LSU) > LSU proteome
